Styrene degradation - Xanthomonas sacchari
KEGG pathway xsa00643
Organism: Xanthomonas sacchari (Prokaryotes > Bacteria > other Gammaproteobacteria > Xanthomonas)
Derived from the reference map by orthology, which does not show that the pathway is active here.
Class: Metabolism > Xenobiotics biodegradation and metabolism

## Reactions
* Homogentisate => 4-Maleylacetoacetate. Homogentisate + Oxygen <=> 4-Maleylacetoacetate (R02519, EC 1.13.11.5). Catalysed by homogentisate 1,2-dioxygenase: SB85_15760.
* 4-Maleylacetoacetate <=> 4-Fumarylacetoacetate (R03181, EC 5.2.1.2). Catalysed by maleylacetoacetate isomerase: SB85_09780.
* 4-Fumarylacetoacetate => Fumarate + Acetoacetate. Acetoacetate + Fumarate <=> 4-Fumarylacetoacetate + H2O (R01364, EC 3.7.1.2). Catalysed by fumarylacetoacetate (FAA) hydrolase: SB85_09785.
